Alternate Carbon Metabolism in Haemophilus ducreyi 35000HP
Subsystem of EMBL GEMs Haemophilus ducreyi 35000HP, a genome-scale metabolic model of Haemophilus ducreyi 35000HP. It holds 37 reactions and 24 genes.
The model file names no subsystems; reactions are grouped by the subsystem or pathway that their identifiers have in BiGG, VMH, KEGG or MetaCyc, so a group may be only a fragment of its pathway.

1. S-Propane-1,2-diol facilitated transport (12PPDt)
   (S)-Propane-1,2-diol [extracellular space] <-> (S)-Propane-1,2-diol [cytosol]
   Genes: WP_010945056.1

2. Arabinose-5-phosphate isomerase (A5PISO), EC 5.3.1.13
   D-Ribulose 5-phosphate <-> D-Arabinose 5-phosphate  (cytosol)
   Genes: WP_010945071.1

3. N-acetylmuramate 6-phosphate hydrolase (ACM6PH), EC 4.2.1.126
   N-acetylmuramate 6-phosphate + H2O -> N-Acetyl-D-glucosamine 6-phosphate + D-Lactate  (cytosol)

4. N-acetylglucosamine-6-phosphate deacetylase (AGDC), EC 3.5.1.25
   N-Acetyl-D-glucosamine 6-phosphate + H2O -> Acetate + D-Glucosamine 6-phosphate  (cytosol)
   Genes: WP_010945619.1

5. Glucosamine-6-phosphate deaminase (G6PDA), EC 3.5.99.6
   D-Glucosamine 6-phosphate + H2O -> D-Fructose 6-phosphate + Ammonium  (cytosol)
   Genes: WP_010945620.1

6. Mannose-6-phosphate isomerase (MAN6PI), EC 5.3.1.8
   D-Mannose 6-phosphate <-> D-Fructose 6-phosphate  (cytosol)
   Genes: WP_010944721.1

7. N-acetylmannosamine 6-phosphate epimerase (AMANAPEr), EC 5.1.3.9
   N-Acetyl-D-mannosamine 6-phosphate <-> N-Acetyl-D-glucosamine 6-phosphate  (cytosol)
   Genes: WP_010945622.1

8. L-fucose isomerase (ARABDI), EC 5.3.1.3
   D Arabinose <-> D-Ribulose  (cytosol)
   Genes: WP_010945752.1

9. L-ascorbate 6-phosphate lactonase (ASCBPL), EC 3.1.1.-
   L-ascorbate-6-phosphate + H2O -> 3-keto-L-gulonate-6-phosphate + H+  (cytosol)
   Genes: WP_010945629.1

10. 3-keto-L-gulonate 6-phosphate decarboxylase (KG6PDC), EC 4.1.1.85
   3-keto-L-gulonate-6-phosphate + H+ -> CO2 + L-Xylulose 5-phosphate  (cytosol)
   Genes: WP_010945626.1

11. L-xylulose 5-phosphate 3-epimerase (X5PL3E), EC 5.1.3.22
   L-Xylulose 5-phosphate -> L-Ribulose 5-phosphate  (cytosol)
   Genes: WP_010945631.1 or WP_010945632.1

12. L-ribulose-phosphate 4-epimerase (RBP4E), EC 5.1.3.4
   L-Ribulose 5-phosphate <-> D-Xylulose 5-phosphate  (cytosol)
   Genes: WP_010945632.1

13. 3,5-cyclic-nucleotide phosphodiesterase (CDGUNPD)
   H2O + Cyclic diguanosine monophosphate -> H+ + 5-Phosphoguanylyl(3->5)guanosine  (cytosol)
   Genes: WP_010944310.1

14. Diacetylchitobiose-6-phosphate hydrolase (DC6PH)
   Diacetylchitobiose-6-phosphate + H2O -> N-Acetyl-D-glucosamine + N-Acetyl-D-glucosamine 6-phosphate  (cytosol)

15. D(-)-tartrate dehydratase (DTARTD), EC 4.2.1.81
   D-tartrate -> H2O + Oxaloacetate  (cytosol)

16. Glycerol-2-phosphate phosphatase (G2PP), EC 3.1.3.19
   Glycerol 2-phosphate + H2O -> Glycerol + Phosphate  (cytosol)
   Genes: WP_010944457.1

17. Glycerol-3-phosphate dehydrogenase (NADP) (G3PD2), EC 1.1.1.94
   Glycerol 3-phosphate + NADP+ <-> Dihydroxyacetone phosphate + H+ + NADPH  (cytosol)
   Genes: WP_010944637.1

18. Tagatose-bisphosphate aldolase (TGBPA), EC 4.1.2.40
   D-Tagatose 1,6-biphosphate <-> Dihydroxyacetone phosphate + Glyceraldehyde 3-phosphate  (cytosol)

19. Glycerol-3-phosphatase (G3PT), EC 3.1.3.21
   Glycerol 3-phosphate + H2O -> Glycerol + Phosphate  (cytosol)
   Genes: WP_010944251.1

20. Galactitol-1-phosphate dehydrogenase (GLTPD), EC 1.1.1.251, 1.1.1.
   Galactitol 1-phosphate + NAD+ <-> H+ + NADH + D-Tagatose 6-phosphate  (cytosol)

21. Phosphofructokinase (PFK_2), EC 2.7.1.56
   ATP + D-Tagatose 6-phosphate -> ADP + H+ + D-Tagatose 1,6-biphosphate  (cytosol)
   Genes: WP_010944478.1

22. 2-Oxobutanoate formate lyase (OBTFL), EC 2.3.1.54
   2-Oxobutanoate + CoA -> Formate + Propanoyl-CoA  (cytosol)
   Genes: WP_010944919.1 or WP_010944984.1 or (WP_010944918.1 and WP_010944919.1) or (WP_010944918.1 and WP_010944919.1 and WP_010944984.1)

23. Phosphate acetyltransferase (PTA2), EC 2.3.1.8
   Phosphate + Propanoyl-CoA -> CoA + Propanoyl phosphate  (cytosol)
   Genes: WP_010945307.1

24. Propionate kinase (PPAKr), EC 2.7.2.15
   ADP + Propanoyl phosphate <-> ATP + Propionate (n-C3:0)  (cytosol)

25. Acetate-CoA ligase (ADP-forming) (ACCOAL), EC 6.2.1.13
   ATP + CoA + Propionate (n-C3:0) -> ADP + Phosphate + Propanoyl-CoA  (cytosol)

26. Phosphoglycolate phosphatase (PGLYCP), EC 3.1.3.18
   2-Phosphoglycolate + H2O -> Glycolate + Phosphate  (cytosol)
   Genes: WP_010944223.1

27. Phosphomannomutase (PMANM), EC 5.4.2.8
   D-Mannose 1-phosphate <-> D-Mannose 6-phosphate  (cytosol)
   Genes: WP_010945346.1

28. Mannose 6-phosphate phosphatase (MN6PP)
   H2O + D-Mannose 6-phosphate -> D-Mannose + Phosphate  (cytosol)
   Genes: WP_010944251.1

29. Hexokinase (D-mannose:ATP) (HEX4), EC 2.7.1.7
   ATP + D-Mannose -> ADP + H+ + D-Mannose 6-phosphate  (cytosol)

30. Phosphopentomutase 2 (deoxyribose) (PPM2), EC 5.4.2.7
   2-Deoxy-D-ribose 1-phosphate <-> 2-Deoxy-D-ribose 5-phosphate  (cytosol)

31. Deoxyribose-phosphate aldolase (DRPA), EC 4.1.2.4
   2-Deoxy-D-ribose 5-phosphate -> Acetaldehyde + Glyceraldehyde 3-phosphate  (cytosol)
   Genes: WP_010944824.1

32. Sucrose hydrolyzing enzyme (SUCR), EC 3.2.1.48
   H2O + Sucrose -> D-Fructose + D-Glucose  (cytosol)

33. Hexokinase (D-fructose:ATP) (HEX7), EC 2.7.1.4
   ATP + D-Fructose -> ADP + D-Fructose 6-phosphate + H+  (cytosol)

34. Alpha,alpha-trehalase (periplasm) (TREHpp), EC 3.2.1.28
   H2O + Trehalose -> 2 D-Glucose  (periplasm)

35. UDPglucose 4-epimerase (UDPG4E), EC 5.1.3.2
   UDPglucose <-> UDPgalactose  (cytosol)
   Genes: WP_010944774.1

36. Ribose 5-phosphate phosphatase (R5PP)
   H2O + Alpha-D-Ribose 5-phosphate -> Phosphate + D-Ribose  (cytosol)
   Genes: WP_010944251.1

37. Ribokinase (RBK), EC 2.7.1.15
   ATP + D-Ribose -> ADP + H+ + Alpha-D-Ribose 5-phosphate  (cytosol)

Genes: WP_010945056.1, WP_010945071.1, WP_010945619.1, WP_010945622.1, WP_010945752.1, WP_010945629.1, WP_010944310.1, WP_010944824.1, WP_010944457.1, WP_010944637.1, WP_010944251.1, WP_010945620.1, WP_010945626.1, WP_010944721.1, WP_010944919.1, WP_010944984.1, WP_010944918.1, WP_010944478.1, WP_010944223.1, WP_010945346.1, WP_010945307.1, WP_010945632.1, WP_010944774.1, WP_010945631.1